L-leucine biosynthesis in Novacetimonas maltaceti

Class: Amino-acid biosynthesis. Proteins placed by automatic annotation (unreviewed entries).

Sub-pathway: L-leucine from 3-methyl-2-oxobutanoate
Step 1 of 4: 2-isopropylmalate synthase (EC 2.3.3.13). Genes: leuA (KMAL_27010, A0A2S3VYK1)
  3-methyl-2-oxobutanoate + acetyl-CoA + H2O = (2S)-2-isopropylmalate + CoA + H(+) [RHEA:21524]
Step 2 of 4: 3-isopropylmalate dehydratase (EC 4.2.1.33). Genes: leuD (KMAL_05130, A0A2S3W4H3), leuC (KMAL_05120, A0A2S3W4H5)
  (2R,3S)-3-isopropylmalate = (2S)-2-isopropylmalate [RHEA:32287]
Step 3 of 4: 3-isopropylmalate dehydrogenase (EC 1.1.1.85). Genes: leuB (KMAL_05140, A0A2S3W4G2)
  (2R,3S)-3-isopropylmalate + NAD(+) = 4-methyl-2-oxopentanoate + CO2 + NADH [RHEA:32271]
Step 4 of 4: branched-chain-amino-acid transaminase (EC 2.6.1.42). Genes: ilvE (KMAL_19970, A0A2S3W0G6)
  L-leucine + 2-oxoglutarate = 4-methyl-2-oxopentanoate + L-glutamate [RHEA:18321]
  L-isoleucine + 2-oxoglutarate = (S)-3-methyl-2-oxopentanoate + L-glutamate [RHEA:24801]
  L-valine + 2-oxoglutarate = 3-methyl-2-oxobutanoate + L-glutamate [RHEA:24813]
